Aromatic Compounds Degradation, B Ketoadipate pathway in Streptococcus varani FF10
Subsystem of EMBL GEMs Streptococcus varani FF10, a genome-scale metabolic model of Streptococcus varani FF10. It holds 6 reactions and 2 genes.
The model file names no subsystems; reactions are grouped by the subsystem or pathway that their identifiers have in BiGG, VMH, KEGG or MetaCyc, so a group may be only a fragment of its pathway.

1. Dehydroshikimate dehydratase (DHSKDH), EC 4.2.1.118
   3-Dehydroshikimate -> H2O + 3,4-Dihydroxybenzoate  (cytosol)

2. Protocatechuate 3 4 dioxygenase (PCADYOX), EC 1.13.11.3
   O2 + 3,4-Dihydroxybenzoate -> 2 H+ + Cis,cis-Butadiene-1,2,4-tricarboxylate  (cytosol)

3. MUCCY kt (MUCCY_kt), EC 5.5.1.2
   H+ + Cis,cis-Butadiene-1,2,4-tricarboxylate -> 4-Carboxymuconolactone  (cytosol)

4. 4CMLCL kt (4CMLCL_kt), EC 4.1.1.44
   H+ + 4-Carboxymuconolactone -> CO2 + 5-Oxo-4,5-dihydrofuran-2-acetate  (cytosol)
   Genes: WP_093650793.1

5. 3-oxoadipate enol-lactone hydrolase (OXOAEL), EC 3.1.1.24
   H2O + 5-Oxo-4,5-dihydrofuran-2-acetate -> H+ + 3-Oxoadipate  (cytosol)
   Genes: WP_093650559.1

6. 3-oxoadipate CoA-transferase (3OADPCOAT), EC 2.8.3.6
   Succinyl-CoA + 3-Oxoadipate -> 3-Oxoadipyl-CoA + Succinate  (cytosol)

Genes: WP_093650793.1, WP_093650559.1